choline biosynthesis III

Organism: Sphagnum fallax
Source: SfallaxCyc enzyme list, placed on PMN pathways by enzyme name (computationally predicted pathway/genome database)

Identifier: PWY-3561
Pathway class: Choline Biosynthesis
Part of: superpathway of choline biosynthesis
Evidence in the reference record: computational

Summary (from the reference record of this pathway):
General information: Choline is a fundamental metabolite in plants because of its contribution to the synthesis of the membrane phospholipid phosphatidylcholine, which accounts for 40 to 60% of lipids in non-plastid plant membranes [PMID 12215503]. Choline is also a precursor for the formation of glycine betaine (glycine betaine biosynthesis III (plants)) in certain plants such as spinach, where this osmoprotectant is accumulated and confers also tolerance to salinity, drought, and other environmental stresses. In addition choline has been recognized as an essential nutrient for humans [PMID 11481443]. The choline biosynthetic pathway enables plants to decouple choline synthesis from lipid metabolism (Kennedy pathway - diacylglycerol and triacylglycerol biosynthesis) and provides them with the metabolic flexibility to adapt to environmental conditions where large and variable amounts of choline are beneficial for survival [PMID 11461929]. Pathway information: The first step in choline biosynthesis is the direct decarboxylation of serine to ethanolamine [PMID 11461929], which is catalyzed by a serine decarboxylase unique to plants [PMID 14634155]. Ethanolamine is widely recognized as the entrance compound to choline biosynthesis. The pathway variant displayed (nucleotide pathway) represents the biosynthetic route as found in diverse plant families. The synthesis of choline from ethanolamine may take place at three parallel pathways, where three consecutive N-methylation steps are carried out either on free-bases, phospho-bases [PMID 10799484], phosphatidyl-bases [PMID 11481443] or a mixture of the latter. The synthesis of intermediates on both the phospho-base and phosphatidyl-base level includes the nucleotide pathway via CDP-phosphoaminoalcohol and the methylation pathway. However, it has been pointed out that the synthesis of phosphatidylethanolamine and phosphatidylcholine is characterized by a high degree of interaction and furcation on the various levels of arising intermediates. Consequently, it has been assumed that the reactions embedded in the nucleotide and methylation pathways may be two characteristics of one overall phosphoaminoalcohol pathway for the formation of phosphatidylcholine in plants. The release of choline from the different pathway levels is also species-specific. Phosphocholine can either be directly dephosphorylated to release choline as observed in spinach [PMID 12232019] or incorporated into phosphatidylcholine with the subsequent release of choline, as in tobacco [PMID 10806254]. The latter reaction has been shown to be specifically catalyzed by phospholipase D (phospholipases) in castor bean [PMID 8051126]. Although a well-defined physiological role of phospholipase D (PLD) still await further research, progress has been made to assign some members of the heterogeneous family of PLD's to distinct cellular functions. The remaining enzymes involved in this pathway, phosphoaminoalcohol cytidylyltransferase and CDP-aminoalcohol phosphotransferase, cover a broader spectrum of substrates. This may be beneficial to process the heterogeneous mixture of possible substrates but it also indicates that the pathway flux is probably controlled more upstream.

Steps:
1. H+ + phosphocholine + CTP => CDP-choline + diphosphate (EC 2.7.7.15; 2.7.7.15-RXN)
   enzyme: CTP:phosphocholine cytidylyltransferase, encoded by Sphfalx07G112600, Sphfalx18G018400, Sphfalx11G033300
2. a 1,2-diacyl-sn-glycerol + CDP-choline => a phosphatidylcholine + CMP + H+ (EC 2.7.8.2; RXN-5781)
   enzyme: diacylglycerol cholinephosphotransferase, encoded by Sphfalx09G007600, Sphfalx06G006100
3. a phosphatidylcholine + H2O => a phosphatidate + choline + H+ (EC 3.1.4.4; PHOSCHOL-RXN)
   enzyme: phosphatidylcholine cholineesterase, encoded by Sphfalx13G017000, Sphfalx13G042000, Sphfalx01G092000, Sphfalx07G044100, Sphfalx07G044200, Sphfalx15G063600, Sphfalx16G040000, Sphfalx08G106400, Sphfalx08G131900, Sphfalx09G110300, Sphfalx09G110500, Sphfalx09G110900, Sphfalx09G111500, Sphfalx10G004000, Sphfalx03G095500, Sphfalx17G024000, Sphfalx03G122700, Sphfalx11G029800, Sphfalx04G106500, Sphfalx11G117800

Genes (25): Sphfalx07G112600, Sphfalx18G018400, Sphfalx11G033300, Sphfalx09G007600, Sphfalx06G006100, Sphfalx13G017000, Sphfalx13G042000, Sphfalx01G092000, Sphfalx07G044100, Sphfalx07G044200, Sphfalx15G063600, Sphfalx16G040000, Sphfalx08G106400, Sphfalx08G131900, Sphfalx09G110300, Sphfalx09G110500, Sphfalx09G110900, Sphfalx09G111500, Sphfalx10G004000, Sphfalx03G095500, Sphfalx17G024000, Sphfalx03G122700, Sphfalx11G029800, Sphfalx04G106500, Sphfalx11G117800
